L-histidine degradation into L-glutamate in Novosphingobium nitrogenifigens DSM 19370

Class: Amino-acid degradation. Proteins placed by automatic annotation (unreviewed entries).

Sub-pathway: N-formimidoyl-L-glutamate from L-histidine
Step 1 of 3: histidine ammonia-lyase (EC 4.3.1.3). Genes: hutH (Y88_0317, F1ZAV7)
  L-histidine = trans-urocanate + NH4(+) [RHEA:21232]
Step 2 of 3: urocanate hydratase (EC 4.2.1.49). Genes: hutU (Y88_0319, F1ZAV5)
  4-imidazolone-5-propanoate = trans-urocanate + H2O [RHEA:13101]
Step 3 of 3: imidazolonepropionase (EC 3.5.2.7). Genes: hutI (Y88_0316, F1ZAV8)
  4-imidazolone-5-propanoate + H2O = N-formimidoyl-L-glutamate [RHEA:23660]
